Pathway: Glycerophospholipid metabolism - Ehrlichia sennetsu
KEGG pathway nse00564
Organism: Ehrlichia sennetsu (Prokaryotes > Bacteria > Alphaproteobacteria > Ehrlichia)
Projected from a reference pathway through KEGG orthologs, so not all of it need apply to this organism.
Class: Metabolism > Lipid metabolism

Phosphatidylethanolamine (PE) biosynthesis, PA => PS => PE (module M00093, complete in this genome)
(1) Phosphatidate => CDP-diacylglycerol. CTP + Phosphatidate <=> Diphosphate + CDP-diacylglycerol (R01799, EC 2.7.7.41). Catalysed by phosphatidate cytidylyltransferase: NSE_0942.
(2) CDP-diacylglycerol => Phosphatidylserine. CDP-diacylglycerol + L-Serine <=> CMP + Phosphatidylserine (R01800, EC 2.7.8.8). Catalysed by CDP-diacylglycerol---serine O-phosphatidyltransferase: NSE_0247.
(3) Phosphatidylserine => Phosphatidylethanolamine. Phosphatidylserine <=> Phosphatidylethanolamine + CO2 (R02055, EC 4.1.1.65). Catalysed by phosphatidylserine decarboxylase: NSE_0248.

Further reactions
  sn-Glycerol 3-phosphate <=> Glycerone phosphate. sn-Glycerol 3-phosphate + NAD+ <=> Glycerone phosphate + NADH + H+ (R00842, EC 1.1.1.94). Catalysed by glycerol-3-phosphate dehydrogenase (NAD(P)+): gpsA (NSE_0228).
  1-Acyl-sn-glycerol 3-phosphate => Phosphatidate. Phosphatidate + CoA <=> 1-Acyl-sn-glycerol 3-phosphate + Acyl-CoA (R02241, EC 2.3.1.51). Catalysed by 1-acyl-sn-glycerol-3-phosphate acyltransferase: NSE_0407.
  Glycerone phosphate => sn-Glycerol 1-phosphate. sn-Glycerol 1-phosphate + NAD+ <=> Glycerone phosphate + NADH + H+ (R05679, EC 1.1.1.261). Catalysed by glycerol-1-phosphate dehydrogenase [NAD(P)+]: NSE_0940.
  Glycerone phosphate => sn-Glycerol 1-phosphate. sn-Glycerol 1-phosphate + NADP+ <=> Glycerone phosphate + NADPH + H+ (R05680, EC 1.1.1.261). Catalysed by glycerol-1-phosphate dehydrogenase [NAD(P)+]: NSE_0940.
  sn-Glycerol 3-phosphate <=> Glycerone phosphate. sn-Glycerol 3-phosphate + NADP+ <=> Glycerone phosphate + NADPH + H+ (R00844, EC 1.1.1.94). Catalysed by glycerol-3-phosphate dehydrogenase (NAD(P)+): gpsA.
  sn-Glycerol 3-phosphate => 1-Acyl-sn-glycerol 3-phosphate. Acyl phosphate + sn-Glycerol 3-phosphate <=> 1-Acyl-sn-glycerol 3-phosphate + Orthophosphate (R12241, EC 2.3.1.275). Catalysed by acyl phosphate:glycerol-3-phosphate acyltransferase: NSE_0738.
  Phosphatidylglycerophosphate => Phosphatidylglycerol. Phosphatidylglycerophosphate + H2O <=> Phosphatidylglycerol + Orthophosphate (R02029, EC 3.1.3.27). Catalysed by phosphatidylglycerophosphatase A: pgpA (NSE_0292).
  CDP-diacylglycerol + Phosphatidylglycerol => Cardiolipin. Phosphatidylglycerol + CDP-diacylglycerol <=> Cardiolipin + CMP (R02030, EC 2.7.8.41). Catalysed by cardiolipin synthase (CMP-forming): pgsA (NSE_0009).

Modules complete in this genome
  Phosphatidylethanolamine (PE) biosynthesis, PA => PS => PE (M00093)
